A pathway in Equus caballus.

How the pathway is wired:
- LMF1 leads to Familial lipase maturation factor 1 deficiency (PMID 20301485)
- LMF1 stimulates LPL (catalysed by SEL1L; PMID 29100061)
- LPL leads to Familial lipoprotein lipase deficiency (PMID 20301485)
- LPL modifies GPIHBP1 (PMID 29100061)
- GPIHBP1 leads to Familial GPIHBP1 deficiency (PMID 20301485)
- GPIHBP1 leads to LPL:GPIHBP1 complex (PMID 29100061)
- Familial hyperlipidemia leads to Type I
- Type I leads to Familial lipase maturation factor 1 deficiency
- Type I leads to Familial lipoprotein lipase deficiency
- Type I leads to Familial GPIHBP1 deficiency
- Type I leads to Familial apolipoprotein C-II deficiency
- Type I leads to Familial chylomicronemia due to inhibition of lipoprotein lipase activity
- APOC2 leads to Familial apolipoprotein C-II deficiency (PMID 20301485)
- Chylomicron is converted to Chylomicron remnant + HDL (catalysed by LPL:GPIHBP1 complex (itself stimulated by APOC2 (itself catalysed by APOA5); inhibited by (ANGPTL8, ANGPTL4, ANGPTL3)); PMID 32198194)
- Chylomicron remnant leads to LRP1 (dashed line; Transport; PMID 32198194)
- Chylomicron remnant leads to LDLR (dashed line; Transport; PMID 32198194)
- LRP1 leads to (Cholesterol, Triglyceride, Phospholipid) (dashed line; Transport; PMID 22461740)
- LDLR leads to (Cholesterol, Triglyceride, Phospholipid) (dashed line; Transport; PMID 22461740, 32198194)
- (ANGPTL8, ANGPTL4, ANGPTL3) leads to Familial chylomicronemia due to inhibition of lipoprotein lipase activity (PMID 29100061, 25470695)
- Cholesterol is converted to HDL (catalysed by LCAT; PMID 28766509)
- HDL is converted to VLDL (catalysed by CETP; PMID 26247089, 23055695, 24426196)
- HDL is converted to IDL (catalysed by CETP; PMID 26247089, 23055695, 24426196)
- VLDL is converted to IDL (catalysed by LPL; PMID 26247089, 29100061)
- VLDL is converted to HDL (catalysed by CETP; PMID 26247089, 23055695, 24426196)
- IDL leads to LRP1 (dashed line; Transport; PMID 31676439)
- IDL is converted to LDL (catalysed by LIPC; PMID 26247089, 24426196)
- IDL is converted to HDL (catalysed by CETP; PMID 26247089, 23055695, 24426196)
- LDL leads to LDLR (dashed line; Transport; PMID 31676439, 22461740)
- Lipoprotein is converted to HDL (catalysed by APOA2:APOA4:APOA1:PLTP complex; PMID 30249788, 30333156, 28766509, 32120838, 31462513)

Members (17): ANGPTL8, ANGPTL4, APOA2, LRP1, APOA4, LIPC, APOA1, LCAT, LDLR, PLTP, GPIHBP1, LPL, ANGPTL3, APOC2, APOA5, SEL1L, LMF1

Compounds: Chylomicron (Wikidata Q423126), Chylomicron remnant (Wikidata Q14890553), VLDL (CHEBI:39027), Cholesterol (CHEBI:16113), HDL (CHEBI:47775), LDL (CHEBI:47774), Lipoprotein (CHEBI:6495), IDL (CHEBI:132933), Triglyceride (CHEBI:17855), Phospholipid (CHEBI:16247)

This is the pathway: Familial hyperlipidemia type 1
Equus caballus pathway, WikiPathways WP5108
This pathway was inferred from Homo sapiens pathway WP5108.gpml (WP5108_r141687) with a 86.0% conversion rate.
Classified as: familial hyperlipidemia; familial apolipoprotein C-II deficiency; hepatocyte; familial GPIHBP1 deficiency; familial lipoprotein lipase deficiency; familial chylomicronemia due to inhibition of lipoprotein lipase activity; familial chylomicronemia syndrome; familial lipase maturation factor 1 deficiency; disease pathway

Familial hyperlipidemias are classified according to the Fredrickson classification. Type 1 of this classification is linked to a decrease of LPL, either through mutations on the gene itself or because of other factors. LPL hydrolyzed triglycerides in chylomicrons and in very low-density lipoproteins. Type 1 familial hyperlipidemia shows an increase of chylomicrons. LPL normally hydrolizes these chylomicrons into chylomicron remnants. However, mutations in LPL have been shown to be the cause of the first form of type 1 hyperlipidemia. In tissue, LMF1 causes proper folding and assembly of LPL, which is stabalized by Sel1L. LPL is then transported to the endothelial cell surface of the capillary lumen, where it binds to GPIHBP1. APOC2 is essential for LPL activation, which is stabalized by APOA5. Studies have found another form of LPL activity, but with an increased amount of LPL inhibitors. These inhibitors are ANGPTL3,4 and 8. Which of these are inhibiting LPL depends on the tissue the LPL is in.

Diagram labels: Legend; Hepatocyte; Gene/protein; Metabolite
References:
- Gaudet D et al. (2014) Targeting APOC3 in the familial chylomicronemia syndrome. N Engl J Med. PMID 25470695
- Ayhan H et al. (2017) SCARB1Gene Polymorphisms and HDL Subfractions in Coronary Artery Disease. In Vivo. PMID 28882953
- Todur SP et al. (2013) Association of CETP and LIPC Gene Polymorphisms with HDL and LDL Sub-fraction Levels in a Group of Indian Subjects: A Cross-Sectional Study. Indian J Clin Biochem. PMID 24426196
- Obinata H et al. (2019) Identification of ApoA4 as a sphingosine 1-phosphate chaperone in ApoM- and albumin-deficient mice. J Lipid Res. PMID 31462513
- Rhainds D et al. (2004) The role of scavenger receptor class B type I (SR-BI) in lipid trafficking. defining the rules for lipid traders. Int J Biochem Cell Biol. PMID 14592533
- Go GW et al. (2012) Low-density lipoprotein receptor (LDLR) family orchestrates cholesterol homeostasis. Yale J Biol Med. PMID 22461740
- Boughanem H et al. (2020) Association between theAPOA2rs3813627 Single Nucleotide Polymorphism and HDL and APOA1 Levels Through BMI. Biomedicines. PMID 32120838
- Chait A et al. (2020) Remnants of the Triglyceride-Rich Lipoproteins, Diabetes, and Cardiovascular Disease. Diabetes. PMID 32198194
- Tosheska Trajkovska K et al. (2017) High-density lipoprotein metabolism and reverse cholesterol transport: strategies for raising HDL cholesterol. Anatol J Cardiol. PMID 28766509
- Burnett JR et al. (1993) Familial Lipoprotein Lipase Deficiency . PMID 20301485
- Goldberg AS et al. (2012) Cholesteryl ester transfer protein inhibitors for dyslipidemia: focus on dalcetrapib. Drug Des Devel Ther. PMID 23055695
- Lucero D et al. (2020) Interleukin 10 promotes macrophage uptake of HDL and LDL by stimulating fluid-phase endocytosis. Biochim Biophys Acta Mol Cell Biol Lipids. PMID 31676439
- Geller AS et al. (2018) Genetic and secondary causes of severe HDL deficiency and cardiovascular disease. J Lipid Res. PMID 30333156
- Liu M et al. (2019) N-terminal mutation of apoA-I and interaction with ABCA1 reveal mechanisms of nascent HDL biogenesis. J Lipid Res. PMID 30249788
- Huang A et al. (2018) Sexually Dimorphic Regulation of EET Synthesis and Metabolism: Roles of Estrogen. Front Pharmacol. PMID 30420806
- Wolska A et al. (2017) Apolipoprotein C-II: New findings related to genetics, biochemistry, and role in triglyceride metabolism. Atherosclerosis. PMID 29100061
- Feingold KR (2000) Introduction to Lipids and Lipoproteins . PMID 26247089